Purine nucleoside salvage in Algibacter pectinivorans

Class: Purine metabolism. Proteins placed by automatic annotation (unreviewed entries).

Other members. Genes: SAMN04487987_101213 (A0A1I1ML16)
